A KEGG organism pathway
Organism: Bosea vaviloviae (Prokaryotes > Bacteria > Alphaproteobacteria > Allobosea)
Projected from a reference pathway through KEGG orthologs, so not all of it need apply to this organism.

Reaction sequence 1 (genes listed for only part of it)
1) Malonyl-[acyl-carrier protein] => Malonyl-[acp] methyl ester. Reaction R09543. No gene is listed for this step.
2) Malonyl-[acp] methyl ester => 3-Ketoglutaryl-[acp] methyl ester. Malonyl-[acp] methyl ester + Malonyl-[acyl-carrier protein] <=> 3-Ketoglutaryl-[acp] methyl ester + CO2 + Acyl-carrier protein (R10115, EC 2.3.1.179, 2.3.1.41). Catalysed by 3-oxoacyl-[acyl-carrier-protein] synthase I: BHK69_07715; 3-oxoacyl-[acyl-carrier-protein] synthase II: BHK69_04300, BHK69_04305, BHK69_24195, BHK69_20385.
3) 3-Ketoglutaryl-[acp] methyl ester => 3-Hydroxyglutaryl-[acp] methyl ester. 3-Ketoglutaryl-[acp] methyl ester + NADPH + H+ <=> 3-Hydroxyglutaryl-[acp] methyl ester + NADP+ (R10116, EC 1.1.1.100). Catalysed by 3-oxoacyl-[acyl-carrier protein] reductase: BHK69_16770, BHK69_17080, BHK69_17655, BHK69_17870, fabG (BHK69_27035), BHK69_00250, BHK69_14555, BHK69_24520, BHK69_16075, BHK69_20395, BHK69_29530, BHK69_25455, BHK69_04310.
4) 3-Hydroxyglutaryl-[acp] methyl ester => Enoylglutaryl-[acp] methyl ester. 3-Hydroxyglutaryl-[acp] methyl ester <=> Enoylglutaryl-[acp] methyl ester + H2O (R10117, EC 4.2.1.59). Catalysed by 3-hydroxyacyl-[acyl-carrier-protein] dehydratase: BHK69_04295, BHK69_20200.
5) Enoylglutaryl-[acp] methyl ester => Glutaryl-[acp] methyl ester. Enoylglutaryl-[acp] methyl ester + NADPH + H+ <=> Glutaryl-[acp] methyl ester + NADP+ (R10118, EC 1.3.1.10). Catalysed by enoyl-[acyl-carrier protein] reductase I: BHK69_27675, BHK69_07725.
6) Glutaryl-[acp] methyl ester => 3-Ketopimeloyl-[acp] methyl ester. Glutaryl-[acp] methyl ester + Malonyl-[acyl-carrier protein] <=> 3-Ketopimeloyl-[acp] methyl ester + CO2 + Acyl-carrier protein (R10119, EC 2.3.1.179, 2.3.1.41). Catalysed by 3-oxoacyl-[acyl-carrier-protein] synthase I: BHK69_07715; 3-oxoacyl-[acyl-carrier-protein] synthase II: BHK69_04300, BHK69_04305, BHK69_24195, BHK69_20385.
7) 3-Ketopimeloyl-[acp] methyl ester => 3-Hydroxypimeloyl-[acp] methyl ester. 3-Ketopimeloyl-[acp] methyl ester + NADPH + H+ <=> 3-Hydroxypimeloyl-[acp] methyl ester + NADP+ (R10120, EC 1.1.1.100). Catalysed by 3-oxoacyl-[acyl-carrier protein] reductase: BHK69_16770, BHK69_17080, BHK69_17655, BHK69_17870, fabG, BHK69_00250, BHK69_14555, BHK69_24520, BHK69_16075, BHK69_20395, BHK69_29530, BHK69_25455, BHK69_04310.
8) 3-Hydroxypimeloyl-[acp] methyl ester => Enoylpimeloyl-[acp] methyl ester. 3-Hydroxypimeloyl-[acp] methyl ester <=> Enoylpimeloyl-[acp] methyl ester + H2O (R10121, EC 4.2.1.59). Catalysed by 3-hydroxyacyl-[acyl-carrier-protein] dehydratase: BHK69_04295, BHK69_20200.
9) Enoylpimeloyl-[acp] methyl ester => Pimeloyl-[acyl-carrier protein] methyl ester. Enoylpimeloyl-[acp] methyl ester + NADPH + H+ <=> Pimeloyl-[acyl-carrier protein] methyl ester + NADP+ (R10122, EC 1.3.1.10). Catalysed by enoyl-[acyl-carrier protein] reductase I: BHK69_27675, BHK69_07725.
10) Pimeloyl-[acyl-carrier protein] methyl ester => Pimeloyl-[acyl-carrier protein]. Reaction R09725. No gene is listed for this step.

Further reactions
* Pimeloyl-[acyl-carrier protein] => 8-Amino-7-oxononanoate. Pimeloyl-[acyl-carrier protein] + L-Alanine <=> 8-Amino-7-oxononanoate + Acyl-carrier protein + CO2 (R10124, EC 2.3.1.47). Catalysed by 8-amino-7-oxononanoate synthase: BHK69_25885.
* Pimeloyl-CoA => 8-Amino-7-oxononanoate. Pimeloyl-CoA + L-Alanine <=> 8-Amino-7-oxononanoate + CoA + CO2 (R03210, EC 2.3.1.47). Catalysed by 8-amino-7-oxononanoate synthase: BHK69_25885.
* Biotin => Biotinyl-5'-AMP. ATP + Biotin <=> Diphosphate + Biotinyl-5'-AMP (R01074, EC 6.3.4.15). Catalysed by BirA family transcriptional regulator, biotin operon repressor / biotin---[acetyl-CoA-carboxylase] ligase: BHK69_20525.
* Biotinyl-5'-AMP => Holo-[carboxylase]. Biotinyl-5'-AMP + Apo-[carboxylase] <=> AMP + Holo-[carboxylase] (R05145, EC 6.3.4.15). Catalysed by BirA family transcriptional regulator, biotin operon repressor / biotin---[acetyl-CoA-carboxylase] ligase: BHK69_20525.
* Biotin sulfoxide => Biotin. Biotin sulfoxide + NADPH + H+ <=> Biotin + NADP+ + H2O (R10127, EC 1.-.-.-). Catalysed by biotin/methionine sulfoxide reductase: BHK69_03960, BHK69_00115.

The pathway described above: Biotin metabolism - Bosea vaviloviae
KEGG pathway bvv00780
Class: Metabolism > Metabolism of cofactors and vitamins
